Organism: Zea mays M162W
Source: MaizeGDB_E2P2_M162W E2P2 pathway table (computationally predicted pathway/genome database)

Reactions in order:
1. UDP-α-D-galactose + myo-inositol => H+ + galactinol + UDP (EC 2.4.1.123)
   enzyme: inositol 3-alpha-galactosyltransferase, encoded by Zm00033ab016050, Zm00033ab351050, Zm00033ab418260
2. galactinol + sucrose => myo-inositol + raffinose (EC 2.4.1.82)
   enzyme: galactinol--sucrose galactosyltransferase, encoded by Zm00033ab006670, Zm00033ab064980, Zm00033ab083450, Zm00033ab129210, Zm00033ab298930, Zm00033ab321210
3. galactinol + raffinose => myo-inositol + stachyose (EC 2.4.1.67)
   no enzyme is linked to this step in the database

Genes (9): Zm00033ab016050, Zm00033ab351050, Zm00033ab418260, Zm00033ab006670, Zm00033ab064980, Zm00033ab083450, Zm00033ab129210, Zm00033ab298930, Zm00033ab321210

The pathway described above is: stachyose biosynthesis

Identifier: PWY-5337
Synonyms: raffinose biosynthesis
Pathway class: Oligosaccharide Biosynthesis
Evidence in the reference record: experimental
References: PMID 10334866, 11115877, 11846875, 15474032

Summary (from the reference record of this pathway):
General Information: Stachyose and raffinose are two members of the so-called 'raffinose series' of sucrosyl oligosaccharides (also known as raffinose family oligosaccharides, RFOs). Sucrosyl oligosaccharides represent a large portion of primary oligosaccharides in plants (defined as oligosaccharides synthesized by the action of a glycosyl transferase that mediates the transfer of a glycopyranosyl residue to either the glucopyranosyl or fructofuranosyl moiety of sucrose. They are differentiated from secondary oligosaccharides which are generated by the hydrolysis of higher oligosaccharides, polysaccharides or heterosides. For review, see ). Members of the raffinose series occur at least in traces in each plant family; it is one of the most widespread sucrosyl oligosaccharide series in flowering plants and might even be ubiquitous (see for review). This series comprises raffinose, stachyose, verbascose,ajugose (see also ajugose biosynthesis I (galactinol-dependent)) as well as several other compounds with a higher degree of polymerization (DP; the highest is a nonasaccharide; none of these higher-DP oligosaccharides in the series have not yet been named). The sugars of this series consist of α1,6-linked chains of D-galactose attached to the 6-glucosyl position of sucrose. They are synthesized in leaves, roots and tubers. Raffinose is usually found in all parts of the plants including seeds, unless another sucrosyl oligosaccharide series prevails. Stachyose is often the main oligosaccharide in storage organs although variations occur between species. Functionally, these soluble carbohydrates are used for carbon transport and storage by the plant, although they have also been reported as possibly acting as protective agents during maturation of drying seeds and during cold stress [PMID 12223781, 11115899]. Sugars of this series have long been considered as undesirable non-digestible factors that promote flatulence. Recently, however, it has been suggested that they might have beneficial effects on the gut microflora. Moreover, they have been suggested for non-food applications (organ preservation) [PMID 11308150]. Enzymes of the pathway: The first step of the biosynthesis starts with the formation of the unusual galactosyl donor galactinol. The enzyme allowing the formation of this compound is galactinol synthase, which catalyzes the transfer of a galactosyl residue from UDP-galactose onto myo-inositol [UDP-galactose:myo-inositol (1-α-D) galactosyltransferase]. Several enzymes with this activity have been characterized and purified. The only known function of galactinol is in the biosynthesis of RFOs; it has therefore been postulated that galactinol synthase might be the committed and regulatory step for the synthesis of these compounds. The following step consists in the transfer of galactosyl units from galactinol to sucrose to form raffinose, the first RFO of the series. The enzyme catalyzing this reaction is known as raffinose synthase (galactinol:sucrose 6-galactosyltransferase). Stachyose is formed by the additional incorporation of a galactosyl unit to raffinose by a stachyose synthase (galactinol:raffinose 6-galactosyltransferase).
